One subsystem of AGORA2 Staphylococcus intermedius NCTC 11048, a genome-scale metabolic model of Staphylococcus intermedius NCTC 11048, version 2.01: 9 reactions and 7 genes.

- Acetyl-CoA + Butanoyl-CoA <=> 3-Oxohexanoyl-CoA + CoA in the cytosol. acetyl-CoA C-acyltransferase (butanoyl-CoA) (r) (EC 2.3.1.16), encoded by (SINT_RS10090 or SINT_RS01025) or SINT_RS10090. MetaNetX MNXR343.
- Acetyl-CoA + Hexanoyl-CoA (n-C6:0CoA) <=> 3-Oxooctanoyl-CoA + CoA in the cytosol. acetyl-CoA C-acyltransferase (hexanoyl-CoA) (r) (EC 2.3.1.16), encoded by SINT_RS10090 or SINT_RS01025. MetaNetX MNXR344.
- Acetyl-CoA + Octanoyl-CoA (n-C8:0CoA) <=> 3-Oxodecanoyl-CoA + CoA in the cytosol. acetyl-CoA C-acyltransferase (octanoyl-CoA) (r) (EC 2.3.1.16), encoded by SINT_RS10090 or SINT_RS01025. MetaNetX MNXR345.
- Acetyl-CoA + Decanoyl-CoA (n-C10:0CoA) <=> 3-Oxododecanoyl-CoA + CoA in the cytosol. acetyl-CoA C-acyltransferase (decanoyl-CoA) (r) (EC 2.3.1.16), encoded by SINT_RS01025 or SINT_RS10090. MetaNetX MNXR346.
- Acetyl-CoA + Dodecanoyl-CoA (n-C12:0CoA) <=> 3-Oxotetradecanoyl-CoA + CoA in the cytosol. acetyl-CoA C-acyltransferase (dodecanoyl-CoA) (r) (EC 2.3.1.16), encoded by SINT_RS01025 or SINT_RS10090. MetaNetX MNXR347.
- Acetyl-CoA + Tetradecanoyl-CoA (n-C14:0CoA) <=> 3-oxopalmitoyl-CoA(4-) + CoA in the cytosol. acetyl-CoA C-acyltransferase (tetradecanoyl-CoA) (r) (EC 2.3.1.16), encoded by SINT_RS01025 or SINT_RS10090. MetaNetX MNXR348.
- Acetyl-CoA + ATP + Bicarbonate => ADP + H+ + Malonyl-CoA + phosphate in the cytosol. Acetyl Coenzyme A Carboxylase (EC 6.4.1.2), encoded by SINT_RS14030 or SINT_RS14025. Rhea 11311; KEGG R00742; MetaNetX MNXR95219.
- acyl carrier protein + Malonyl-CoA <=> CoA + Malonyl-[acyl-carrier protein] in the cytosol. Malonyl Coenzyme A-Acp Transacylase (EC 2.3.1.85), encoded by SINT_RS09645. MetaNetX MNXR35619.
- acyl carrier protein + Acetyl-CoA <=> Acetyl-ACP + CoA in the cytosol. Acetyl Coenzyme A Acp Transacylase (EC 2.3.1.38), encoded by SINT_RS00675 and SINT_RS00680. MetaNetX MNXR35617.

Subsystem: Fatty acid oxidation